Galactose metabolism in Pelistega ratti

Class: Carbohydrate metabolism. Proteins placed by automatic annotation (unreviewed entries).

Member: UDP-glucose 4-epimerase (EC 5.1.3.2). Genes: galE (F9B74_03345, A0A6L9Y4H1)
  UDP-alpha-D-glucose = UDP-alpha-D-galactose [RHEA:22168]
